Transport, Outer Membrane in Streptococcus ovis DSM 16829
Subsystem of EMBL GEMs Streptococcus ovis DSM 16829, a genome-scale metabolic model of Streptococcus ovis DSM 16829. It holds 3 reactions and 1 gene.
The model file names no subsystems; reactions are grouped by the subsystem or pathway that their identifiers have in BiGG, VMH, KEGG or MetaCyc, so a group may be only a fragment of its pathway.

1. Fe-enterobactin transport via ton system (extracellular) (FEENTERtonex)
   Fe-enterobactin [extracellular space] + H+ [periplasm] → H+ [cytosol] + Fe-enterobactin [periplasm]

2. 4-hydroxyphenylacetate transport via diffusion (extracellular to periplasm) (HPAtex)
   4-Hydroxyphenylacetate [extracellular space] ⇌ 4-Hydroxyphenylacetate [periplasm]
   Genes: WP_018377148.1

3. Salmochelin S4 Fe III transport via ton system extracellular (SALCHS4FEtonex)
   H+ [periplasm] + Salmochelin-S4-Fe-III [extracellular space] → H+ [cytosol] + Salmochelin-S4-Fe-III [periplasm]